Organism: Vaccinium macrocarpon
Source: MapMan bin assignment (PLAZA 5.0)

Genes assigned to this bin (13):
vmacro02005, vmacro06600, vmacro06883, vmacro08743, vmacro10089, vmacro11416, vmacro13986, vmacro16435, vmacro17914, vmacro19449, vmacro20230, vmacro20886, vmacro22848

MapMan bin: Cell cycle organisation > cytokinesis > endoplasmic reticulum (ER) reorganisation > ER-associated protein (Reticulon)
Identifier: 13.4.5.1
Parent bin: Cell cycle organisation > cytokinesis > endoplasmic reticulum (ER) reorganisation
